One subsystem of EMBL GEMs Thiocapsa marina 5811, a genome-scale metabolic model of Thiocapsa marina 5811: 10 reactions and 1 gene.
The model file names no subsystems; reactions are grouped by the subsystem or pathway that their identifiers have in BiGG, VMH, KEGG or MetaCyc, so a group may be only a fragment of its pathway.

reaction | equation | compartment | EC | gene rule | PMID
3 Hydroxyacyl ACPCoA Transacylase | (R)-3-Hydroxydecanoyl-[acyl-carrier protein] + CoA ⇌ Acyl carrier protein + (R)-Hydroxydecanoyl-CoA | cytosol | - | - | -
3 Hydroxyacyl ACPCoA Transacylase | (R)-3-Hydroxydodecanoyl-[acyl-carrier protein] + CoA ⇌ Acyl carrier protein + (R)-3-Hydroxydodecanoyl-CoA | cytosol | - | - | -
3 Hydroxyacyl ACPCoA Transacylase | (R)-3-Hydroxytetradecanoyl-[acyl-carrier protein] + CoA ⇌ Acyl carrier protein + (R)-3-hydroxytetradecanoyl-coa | cytosol | - | - | -
3 Hydroxyacyl ACPCoA Transacylase | (R)-3-Hydroxyhexanoyl-[acyl-carrier protein] + CoA ⇌ Acyl carrier protein + (R)-Hydroxyhexanoyl-CoA | cytosol | - | - | -
3 Hydroxyacyl ACPCoA Transacylase | (R)-3-Hydroxyoctanoyl-[acyl-carrier protein] + CoA ⇌ Acyl carrier protein + (R)-Hydroxyoctanoyl-CoA | cytosol | - | - | -
3R  3 Hydroxyacyl CoANADP oxidoreductase | 3-Oxooctanoyl-CoA + H+ + NADPH ⇌ NADP+ + (R)-Hydroxyoctanoyl-CoA | cytosol | 1.1.1.36 | WP_007194667.1 | -
3R  3 Hydroxyacyl CoANADP oxidoreductase | 3-Oxohexanoyl-CoA + H+ + NADPH ⇌ NADP+ + (R)-Hydroxyhexanoyl-CoA | cytosol | 1.1.1.36 | WP_007194667.1 | -
3R  3 Hydroxyacyl CoANADP oxidoreductase | 3-Oxotetradecanoyl-CoA + H+ + NADPH ⇌ NADP+ + (R)-3-hydroxytetradecanoyl-coa | cytosol | 1.1.1.36 | WP_007194667.1 | -
R  Hydroxyacyl CoANADP oxidoreductase | 3-Oxododecanoyl-CoA + H+ + NADPH ⇌ NADP+ + (R)-3-Hydroxydodecanoyl-CoA | cytosol | - | WP_007194667.1 | -
3R  3 Hydroxyacyl CoANADP oxidoreductase | 3-Oxodecanoyl-CoA + H+ + NADPH ⇌ NADP+ + (R)-Hydroxydecanoyl-CoA | cytosol | 1.1.1.36 | WP_007194667.1 | -

Subsystem: PHAs Metabolism